# SNARE interactions in vesicular transport - Culicoides brevitarsis
KEGG pathway cbri04130
Organism: Culicoides brevitarsis (Eukaryotes > Animals > Insects > Diptera)
Derived from the reference map by orthology, which does not show that the pathway is active here.
Class: Genetic Information Processing > Folding, sorting and degradation

[Interactions and regulation (reference wiring, genes placed by orthology)]
Key: -> activation, -| inhibition, => induced expression, =| repressed expression, --- binding, -+- dissociation, ..> indirect effect, -/- lost interaction, ... state change.
134830186 [VAMP2]/134831648 [VAMP2] -> Syx1A
Ykt6 -> the complex of 134837192 [VTI1] + 134828371 [STX8] + Syx7/134828107 [STX7]
Bet1 -> the complex of Sec22 + Membrin + Syx5
Sec22 -> the complex of Sec20 + Use1 + Syx18

[Genes]
Syx1A (134832490): syntaxin-1A isoform X1 [K04560]
134828107: syntaxin-7-like [K08488]
Syx7 (134837958): syntaxin-7 [K08488]
Syx16 (134834522): syntaxin-16 [K08489]
Syx5 (134830057): syntaxin-5 [K08490]
Syx17 (134828386): syntaxin-17 [K08491]
Syx18 (134837189): syntaxin-18 [K08492]
134837192: vesicle transport through interaction with t-SNAREs homolog 1A-like [K08493]
Membrin (134827459): probable Golgi SNAP receptor complex member 2 [K08496]
Sec20 (134835005): vesicle transport protein SEC20 [K08497]
134830374: syntaxin-6 [K08498]
134828371: syntaxin-8-like [K08501]
Bet1 (134838162): BET1 homolog [K08504]
Use1 (134827393): vesicle transport protein USE1 [K08507]
Snap29 (134836850): synaptosomal-associated protein 29 [K08509]
134830186: synaptobrevin-like [K13504]
134831648: neuronal synaptobrevin isoform X1 [K13504]
134835482: synaptobrevin-1-like [K08512]
Vamp7 (134834631): vesicle-associated membrane protein 7 [K08515]
Ykt6 (134834563): synaptobrevin homolog YKT6 [K08516]
Sec22 (134836782): vesicle-trafficking protein SEC22b [K08517]
